# Motor proteins - Vidua macroura (Pin-tailed whydah)
KEGG pathway vmc04814
Organism: Vidua macroura (Pin-tailed whydah) (Eukaryotes > Animals > Birds > Passeriformes)
The steps and any description are KEGG's general ones. This genome's genes are matched to them by orthology.
Only part of this genome's gene assignments is listed here.
Class: Cellular Processes > Cell motility

## Genes
- 128813222: actin beta/gamma 1 [K05692]
- ACTB (128815652): actin beta/gamma 1 [K05692]
- ACTG1 (128816621): actin beta/gamma 1 [K05692]
- MYL1 (128809799): myosin light chain 1 [K05738]
- 128803380: tubulin beta [K07375]
- 128815526: tubulin beta [K07375]
- TUBB6 (128815712): tubulin beta [K07375]
- TUBB1 (128815747): tubulin beta [K07375]
- TUBB4B (128817556): tubulin beta [K07375]
- TUBB (128821249): tubulin beta [K07375]
- MYO3B (128809694): myosin III [K08834; EC 2.7.11.1]
- MYO3A (128817648): myosin III [K08834; EC 2.7.11.1]
- 128820413: tropomyosin 3 [K09290]
- MYL2 (128816358): myosin regulatory light chain 2 [K10351]
- MYH9 (128807078): myosin heavy chain 9/10/11/14 [K10352]
- MYH11 (128815203): myosin heavy chain 9/10/11/14 [K10352]
- MYH10 (128816929): myosin heavy chain 9/10/11/14 [K10352]
- ACTA1 (128805192): actin, alpha skeletal muscle [K10354]
- MYO5A (128813283): myosin V [K10357]
- MYO5C (128813486): myosin V [K10357]
- MYO5B (128822176): myosin V [K10357]
- MYO6 (128805318): myosin VI [K10358]
- MYO7A (128803299): myosin VIIa [K10359]
- MYO15A (128815396): myosin XV [K10361]
- MYO15B (128817003): myosin XV [K10361]
- MYO18B (128816176): myosin XVIII [K10362]
- 128817153: myosin XVIII [K10362]
- CAPZA2 (128807144): F-actin-capping protein subunit alpha [K10364]
- CAPZA1 (128818773): F-actin-capping protein subunit alpha [K10364]
- CAPZB (128818461): F-actin-capping protein subunit beta [K10365]
- TNNI1 (128818733): troponin I, slow skeletal muscle [K10371]
- TPM4 (128819491): tropomyosin 4 [K10375]
- TUBG1 (128819713): tubulin gamma [K10389]
- KIF1A (128812053): kinesin family member 1 [K10392]
- KIF1B (128818441): kinesin family member 1 [K10392]
- KIF3A (128814867): kinesin family member 3A [K10394]
- KIF4A (128814491): kinesin family member 4 [K10395]
- KIF5B (128806534): kinesin family member 5 (plus-end-directed kinesin ATPase) [K10396; EC 5.6.1.3]
- KIF5C (128810088): kinesin family member 5 (plus-end-directed kinesin ATPase) [K10396; EC 5.6.1.3]
- KIF5A (128822830): kinesin family member 5 (plus-end-directed kinesin ATPase) [K10396; EC 5.6.1.3]
- 128817389: kinesin family member 12 [K10399]
- KIF15 (128811025): kinesin family member 15 [K10400]
- KIF18A (128809373): kinesin family member 18A [K10401]
- 128810005: kinesin family member 20 [K10402]
- KIF20A (128815002): kinesin family member 20 [K10402]
- KIF26B (128804907): kinesin family member 26 [K10404]
- KIF26A (128809580): kinesin family member 26 [K10404]
- KIFC3 (128812675): kinesin family member C2/C3 [K10406]
- KLC4 (128804583): kinesin light chain [K10407]
- KLC1 (128809583): kinesin light chain [K10407]
- DNAH8 (128805180): dynein axonemal heavy chain [K10408]
- 128805918: dynein axonemal heavy chain [K10408]
- DNAH5 (128806975): dynein axonemal heavy chain [K10408]
- DNAH12 (128813667): dynein axonemal heavy chain [K10408]
- DNAH1 (128813951): dynein axonemal heavy chain [K10408]
- DNAH3 (128815509): dynein axonemal heavy chain [K10408]
- DNAH10 (128816280): dynein axonemal heavy chain [K10408]
- DNAH17 (128816721): dynein axonemal heavy chain [K10408]
- DNAL1 (128808335): dynein axonemal light chain 1 [K10411]
- DYNC1H1 (128808297): dynein cytoplasmic 1 heavy chain [K10413]
- DYNC1I1 (128809204): dynein cytoplasmic 1 intermediate chain [K10415]
- DYNC1I2 (128810256): dynein cytoplasmic 1 intermediate chain [K10415]
- DYNC2LI1 (128804736): dynein cytoplasmic 2 light intermediate chain [K10417]
- DYNLL2 (128817175): dynein light chain LC8-type [K10418]
- DYNLRB1 (128816029): dynein light chain roadblock-type [K10419]
- DYNLT3 (128804149): dynein light chain Tctex-type 1/3 [K10420]
- DYNLT1 (128804992): dynein light chain Tctex-type 1/3 [K10420]
- DCTN2 (128822836): dynactin 2 [K10424]
- DCTN3 (128822046): dynactin 3 [K10425]
- DCTN4 (128814686): dynactin 4 [K10426]
- DCTN5 (128815572): dynactin 5 [K10427]
- DCTN6 (128805968): dynactin 6 [K10428]
- CENPE (128805935): centromeric protein E [K11498]
- TNNI2 (128808400): troponin I, fast skeletal muscle [K12043]
- TNNT2 (128818493): troponin T, cardiac muscle [K12045]
- ACTC1 (128808855): actin, alpha cardiac muscle [K12314]
- MYO10 (128807247): myosin X [K12559]
- 128810357: myosin X [K12559]
- MYL3 (128817401): myosin light chain 3 [K12749]
- 128819760: myosin light chain 4 [K12750]
- MYL6 (128822852): myosin light chain 6 [K12751]
- MYL9 (128815814): myosin regulatory light chain 9 [K12755]
- MYL10 (128817228): myosin regulatory light chain 10 [K12756]
- 128807488: myosin regulatory light chain 12 [K12757]
- 128803066: fast skeletal myosin light chain 2 [K12758]
- ACTR1A (128810437): centractin [K16575]
- ACTR10 (128808491): actin-related protein 10 [K16576]
- BICDL1 (128816384): BICD family-like cargo adapter [K16756]
- KIF23 (128813482): kinesin family member 23 [K17387]
- MYO16 (128803910): myosin XVI [K17481]
- 128809484: kinesin family member 13 [K17914]
- KIF13B (128820826): kinesin family member 13 [K17914]
- KIF14 (128811395): kinesin family member 14 [K17915]
- KIF25 (128805701): kinesin family member 25 [K18627]
- KIF7 (128813524): kinesin family member 7 [K18806]
- KIF3B (128815874): kinesin family member 3B [K20196]
- KIF3C (128821172): kinesin family member 3C [K20197]
- MYO7B (128812330): myosin VIIb [K21868]
- KIF21A (128807897): kinesin family member 21 [K24185]
- KIF21B (128818704): kinesin family member 21 [K24185]
- KIF27 (128822676): kinesin family member 27 [K24186]
- MYH15 (128803297): myosin-15 [K24220]
- 128816899: myosin heavy chain, skeletal muscle, adult-like isoform X1 [K24220]
- DNAI3 (128811798): dynein axonemal intermediate chain 3 [K24722]
- DNAI4 (128811829): dynein axonemal intermediate chain 4 [K24723]
- KIFAP3 (128811438): kinesin-associated protein 3 [K25388]
- DYNLT2 (128805663): dynein light chain Tctex-type 2 [K25419]
- DYNLT4 (128811285): dynein light chain Tctex-type 4 [K25420]
- DYNLT5 (128811832): dynein light chain Tctex-type 5 [K25421]
- MYO19 (128817481): myosin XIX [K25838]
